L-alanine degradation via dehydrogenase pathway in Pontibacter fetidus

Class: Amino-acid degradation. Proteins placed by automatic annotation (unreviewed entries).

Sub-pathway: NH(3) and pyruvate from L-alanine
Step 1 of 1: alanine dehydrogenase (EC 1.4.1.1). Genes: ald (GWO68_08730, A0A6B2GYF2)
  L-alanine + NAD(+) + H2O = pyruvate + NH4(+) + NADH + H(+) [RHEA:18405]
